EMBL GEMs Xuhuaishuia manganoxidans DY6 4: Cysteine Metabolism
Organism: Xuhuaishuia manganoxidans DY6 4
9 reactions and 14 genes.
The model file names no subsystems; reactions are grouped by the subsystem or pathway that their identifiers have in BiGG, VMH, KEGG or MetaCyc, so a group may be only a fragment of its pathway.

1. Alanyl aminopeptidase (cys-gly) (AMPTASECG), EC 3.4.13.18
   Cys-Gly + H2O → L-Cysteine + Glycine  (cytosol)
   Genes: WP_076979989.1 or WP_076980597.1 or WP_076980773.1

2. Sulfate adenyltransferase (SADT2), EC 2.7.7.4
   ATP + GTP + H2O + Sulfate → Adenosine 5'-phosphosulfate + GDP + Phosphate + Diphosphate  (cytosol)
   Genes: WP_076980141.1

3. Adenylyl-sulfate kinase (ADSK), EC 2.7.1.25
   Adenosine 5'-phosphosulfate + ATP → ADP + H+ + 3'-Phosphoadenylyl sulfate  (cytosol)
   Genes: WP_076981320.1

4. Phosphoadenylyl-sulfate reductase (thioredoxin) (PAPSR), EC 1.8.4.8
   3'-Phosphoadenylyl sulfate + Reduced thioredoxin → 2 H+ + Adenosine 3',5'-bisphosphate + Sulfite + Oxidized thioredoxin  (cytosol)
   Genes: WP_076979758.1 or WP_076979836.1 or WP_076980692.1

5. 3',5'-bisphosphate nucleotidase (BPNT), EC 3.1.3.7
   H2O + Adenosine 3',5'-bisphosphate → AMP + Phosphate  (cytosol)
   Genes: WP_076980666.1 or WP_076981093.1

6. Phosphoadenylyl-sulfate reductase (glutaredoxin) (PAPSR2), EC 1.8.4.8
   Glutaredoxin (reduced) + 3'-Phosphoadenylyl sulfate → Glutaredoxin (oxidized) + 2 H+ + Adenosine 3',5'-bisphosphate + Sulfite  (cytosol)
   Genes: WP_076979875.1

7. Serine O-acetyltransferase (SERAT), EC 2.3.1.30
   Acetyl-CoA + L-Serine ⇌ O-Acetyl-L-serine + CoA  (cytosol)
   Genes: WP_076978410.1

8. Cysteine synthase (CYSS), EC 2.5.1.65
   O-Acetyl-L-serine + Hydrogen sulfide → Acetate + L-Cysteine + H+  (cytosol)
   Genes: WP_076978784.1

9. O-acetyl-L-serine sulfhydrylase (SLCYSS), EC 2.5.1.47
   O-Acetyl-L-serine + Thiosulfate → Acetate + S-Sulfo-L-cysteine  (cytosol)
   Genes: WP_076979210.1

Genes: WP_076981320.1, WP_076979989.1, WP_076980597.1, WP_076980773.1, WP_076980666.1, WP_076981093.1, WP_076978784.1, WP_076979758.1, WP_076979836.1, WP_076980692.1, WP_076979875.1, WP_076980141.1, WP_076978410.1, WP_076979210.1